Phospholipid metabolism in Rothia aeria

Class: Lipid metabolism. Proteins placed by automatic annotation (unreviewed entries).

Other members. Genes: RA11412_1266 (A0A2Z5QYL9)
